EMBL GEMs Ileibacterium valens NYU BL A3: Galactose metabolism
Organism: Ileibacterium valens NYU BL A3
6 reactions and 5 genes.
The model file names no subsystems; reactions are grouped by the subsystem or pathway that their identifiers have in BiGG, VMH, KEGG or MetaCyc, so a group may be only a fragment of its pathway.

- H2O + Lactose-6-phosphate -> D-Glucose + D-Galactose 6-phosphate in the cytosol. 6-phospho-beta-galactosidase, encoded by lacG.
- D-Galactose 6-phosphate <-> D-Tagatose 6-phosphate in the cytosol. Galactose-6-phosphate isomerase, encoded by BO222_RS12455 and rpiB.
- Alpha-D-Galactose 1-phosphate + H+ + UTP <-> Diphosphate + UDPgalactose in the cytosol. Galactose 1 phosphate uridylyltransferase (EC 2.7.7.64), encoded by BO222_RS06990.
- H2O + Raffinose -> D-Galactose + Sucrose in the cytosol. Raffinose galactohydrolase (EC 3.2.1.22), encoded by BO222_RS05215.
- H2O + Tryptophanyl-beta-D-glucuronide -> D-Glucuronate + H+ + L-Tryptophan in the cytosol. Beta-glucuronidase (tryptophanyl), no gene assigned.
- L-Tryptophan + UDP-D-glucuronate <-> UDP + Tryptophanyl-beta-D-glucuronide in the cytosol. Glucuronosyltransferase (tryptophanyl), no gene assigned.

Genes: lacG, BO222_RS12455, rpiB, BO222_RS06990, BO222_RS05215